Transport, Outer Membrane in Mycobacterium colombiense CECT 3035
Subsystem of EMBL GEMs Mycobacterium colombiense CECT 3035, a genome-scale metabolic model of Mycobacterium colombiense CECT 3035. It holds 9 reactions and 2 genes.
The model file names no subsystems; reactions are grouped by the subsystem or pathway that their identifiers have in BiGG, VMH, KEGG or MetaCyc, so a group may be only a fragment of its pathway.

1. 4-Hydroxybenzoate transport (extracellular) (4HBZtex)
   4-Hydroxybenzoate [extracellular space] <-> 4-Hydroxybenzoate [periplasm]
   Genes: WP_007777118.1

2. Benzoate transport via diffusion (extracellular to periplasm) (BZtex)
   Benzoate [extracellular space] <-> Benzoate [periplasm]
   Genes: WP_007777118.1

3. Guanine transport via diffusion (extracellular to periplasm) (GUAtex)
   Guanine [extracellular space] <-> Guanine [periplasm]
   Genes: WP_007777118.1

4. 4-hydroxyphenylacetate transport via diffusion (extracellular to periplasm) (HPAtex)
   4-Hydroxyphenylacetate [extracellular space] <-> 4-Hydroxyphenylacetate [periplasm]
   Genes: MCOL_RS09845 [WP_007771515_1]

5. Oxalate:Formate antiporter (extracellular to periplasm) (OXFOtex)
   Oxalate [extracellular space] <-> Oxalate [periplasm]
   Genes: WP_007777118.1

6. Protoheme transport irreversible out via diffusion (periplasm to extracellular) (PHEMEtiex)
   Protoheme [periplasm] -> Protoheme [extracellular space]

7. Toluene  outer membrane porin transport (TOLtex)
   Toluene [extracellular space] <-> Toluene [periplasm]
   Genes: WP_007777118.1

8. Tetradecenoate transport via facilitated irreversible diffusion (extracellular to periplasm) (TTDCEAtexi)
   Tetradecenoate (n-C14:1) [extracellular space] -> Tetradecenoate (n-C14:1) [periplasm]

9. Vanillate transport via diffusion  extracellular to periplasm (VANLTtex)
   Vanillate [extracellular space] <-> Vanillate [periplasm]